Chorismate biosynthesis in Geodermatophilus nigrescens

Class: Metabolic intermediate biosynthesis. Proteins placed by automatic annotation (unreviewed entries).

Sub-pathway: chorismate from D-erythrose 4-phosphate and phosphoenolpyruvate
Step 1 of 7: 3-deoxy-7-phosphoheptulonate synthase (EC 2.5.1.54). Genes: SAMN05444351_2293 (A0A1M5J0J0), SAMN05444351_4263 (A0A1M5R0I9)
  D-erythrose 4-phosphate + phosphoenolpyruvate + H2O = 7-phospho-2-dehydro-3-deoxy-D-arabino-heptonate + phosphate [RHEA:14717]
Step 2 of 7: 3-dehydroquinate synthase (EC 4.2.3.4). Genes: aroB (SAMN05444351_4438, A0A1M5RP52)
  7-phospho-2-dehydro-3-deoxy-D-arabino-heptonate = 3-dehydroquinate + phosphate [RHEA:21968]
Step 3 of 7: 3-dehydroquinate dehydratase (EC 4.2.1.10). Genes: aroQ (SAMN05444351_4437, A0A1M5RP45)
  3-dehydroquinate = 3-dehydroshikimate + H2O [RHEA:21096]
Step 5 of 7: shikimate kinase (EC 2.7.1.71). Genes: aroK (SAMN05444351_4439, A0A1M5RQK8)
  shikimate + ATP = 3-phosphoshikimate + ADP + H(+) [RHEA:13121]
Step 6 of 7: 3-phosphoshikimate 1-carboxyvinyltransferase (EC 2.5.1.19). Genes: aroA (SAMN05444351_3609, A0A1M5NLB4)
  3-phosphoshikimate + phosphoenolpyruvate = 5-O-(1-carboxyvinyl)-3-phosphoshikimate + phosphate [RHEA:21256]
Step 7 of 7: chorismate synthase (EC 4.2.3.5). Genes: aroC (SAMN05444351_4440, A0A1M5RPB5)
  5-O-(1-carboxyvinyl)-3-phosphoshikimate = chorismate + phosphate [RHEA:21020]
